Lipoprotein biosynthesis (signal peptide cleavage) in Novosphingobium sediminis

Class: Protein modification. Proteins placed by automatic annotation (unreviewed entries).

Other members. Genes: lspA (NSE01_21060, A0A512AKR7)
